Other glycan degradation - Massilia oculi
KEGG pathway mtim00511
Organism: Massilia oculi (Prokaryotes > Bacteria > Betaproteobacteria > Massilia)
Genes are placed on KEGG's reference pathway by orthology. The organism may not use every step.
Class: Metabolism > Glycan biosynthesis and metabolism

## Genes
* DIR46_24615: glycoside hydrolase family 2 [K01190; EC 3.2.1.23]
* DIR46_24810: beta-hexosaminidase [K12373; EC 3.2.1.52]
* DIR46_10835: hypothetical protein [K12373; EC 3.2.1.52]
* DIR46_23030: beta-mannosidase [K01192; EC 3.2.1.25]
* DIR46_00840: glycoside hydrolase family 95 [K15923; EC 3.2.1.51]
